Histidine metabolism - Streptomyces drozdowiczii
KEGG pathway sdrz00340
Organism: Streptomyces drozdowiczii (Prokaryotes > Bacteria > Actinomycetota > Streptomyces)
The steps and any description are KEGG's general ones. This genome's genes are matched to them by orthology.
Class: Metabolism > Amino acid metabolism

Histidine biosynthesis, PRPP => histidine (module M00026, complete in this genome)
(1) 5-Phospho-alpha-D-ribose 1-diphosphate <=> 1-(5-Phospho-D-ribosyl)-ATP. 1-(5-Phospho-D-ribosyl)-ATP + Diphosphate <=> ATP + 5-Phospho-alpha-D-ribose 1-diphosphate (R01071, EC 2.4.2.17). Catalysed by ATP phosphoribosyltransferase: hisG (NEH16_26865).
(2) 1-(5-Phospho-D-ribosyl)-ATP => Phosphoribosyl-AMP. 1-(5-Phospho-D-ribosyl)-ATP + H2O <=> Phosphoribosyl-AMP + Diphosphate (R04035, EC 3.6.1.31). Catalysed by phosphoribosyl-ATP pyrophosphohydrolase: NEH16_26860.
(3) Phosphoribosyl-AMP => 5-(5-Phospho-D-ribosylaminoformimino)-1-(5-phosphoribosyl)-imidazole-4-carboxamide. Phosphoribosyl-AMP + H2O <=> 5-(5-Phospho-D-ribosylaminoformimino)-1-(5-phosphoribosyl)-imidazole-4-carboxamide (R04037, EC 3.5.4.19). Catalysed by phosphoribosyl-AMP cyclohydrolase: hisI (NEH16_23920).
(4) 5-(5-Phospho-D-ribosylaminoformimino)-1-(5-phosphoribosyl)-imidazole-4-carboxamide <=> N-(5'-Phospho-D-1'-ribulosylformimino)-5-amino-1-(5''-phospho-D-ribosyl)-4-imidazolecarboxamide (R04640, EC 5.3.1.16). Catalysed by phosphoribosyl isomerase A: priA (NEH16_23880).
(5) N-(5'-Phospho-D-1'-ribulosylformimino)-5-amino-1-(5''-phospho-D-ribosyl)-4-imidazolecarboxamide => D-erythro-1-(Imidazol-4-yl)glycerol 3-phosphate. N-(5'-Phospho-D-1'-ribulosylformimino)-5-amino-1-(5''-phospho-D-ribosyl)-4-imidazolecarboxamide + L-Glutamine <=> D-erythro-1-(Imidazol-4-yl)glycerol 3-phosphate + 1-(5'-Phosphoribosyl)-5-amino-4-imidazolecarboxamide + L-Glutamate (R04558, EC 4.3.2.10). Catalysed by imidazole glycerol-phosphate synthase subunit HisF: hisF (NEH16_23890); imidazole glycerol-phosphate synthase subunit HisH: hisH (NEH16_23875).
(6) D-erythro-1-(Imidazol-4-yl)glycerol 3-phosphate => 3-(Imidazol-4-yl)-2-oxopropyl phosphate. D-erythro-1-(Imidazol-4-yl)glycerol 3-phosphate <=> 3-(Imidazol-4-yl)-2-oxopropyl phosphate + H2O (R03457, EC 4.2.1.19). Catalysed by imidazoleglycerol-phosphate dehydratase: hisB (NEH16_23865).
(7) 3-(Imidazol-4-yl)-2-oxopropyl phosphate <=> L-Histidinol phosphate. L-Histidinol phosphate + 2-Oxoglutarate <=> 3-(Imidazol-4-yl)-2-oxopropyl phosphate + L-Glutamate (R03243, EC 2.6.1.9). Catalysed by histidinol-phosphate aminotransferase: hisC (NEH16_15635), NEH16_23860, cobC (NEH16_24815).
(8) L-Histidinol phosphate => L-Histidinol. L-Histidinol phosphate + H2O <=> L-Histidinol + Orthophosphate (R03013, EC 3.1.3.15). Catalysed by histidinol-phosphatase (PHP family): NEH16_18305; histidinol-phosphatase: hisN (NEH16_10360).
(9) L-Histidinol => L-Histidinal. L-Histidinol + NAD+ <=> L-Histidinal + NADH + H+ (R03012, EC 1.1.1.23). Catalysed by histidinol dehydrogenase: hisD (NEH16_23855).
(10) L-Histidinal => L-Histidine. L-Histidinal + H2O + NAD+ <=> L-Histidine + NADH + H+ (R01163, EC 1.1.1.23). Catalysed by histidinol dehydrogenase: hisD.

Histidine degradation, histidine => N-formiminoglutamate => glutamate (module M00045, partly present)
(1) L-Histidine => Urocanate. L-Histidine <=> Urocanate + Ammonia (R01168, EC 4.3.1.3). Catalysed by histidine ammonia-lyase: hutH (NEH16_11625).
(2) Urocanate => 4-Imidazolone-5-propanoate. 4-Imidazolone-5-propanoate <=> Urocanate + H2O (R02914, EC 4.2.1.49). Catalysed by urocanate hydratase: NEH16_19320.
(3) 4-Imidazolone-5-propanoate => N-Formimino-L-glutamate. 4-Imidazolone-5-propanoate + H2O <=> N-Formimino-L-glutamate (R02288, EC 3.5.2.7). Catalysed by imidazolonepropionase: hutI (NEH16_19335).
(4) N-Formimino-L-glutamate => N-Formyl-L-glutamate. Reaction R02286. No gene is listed for this step.
(5) N-Formyl-L-glutamate => L-Glutamate. Reaction R00525. No gene is listed for this step.

Ergothioneine biosynthesis, bacteria, histidine => ergothioneine (module M01062, partly present)
(1) L-Glutamate + L-Cysteine => gamma-L-Glutamyl-L-cysteine. ATP + L-Glutamate + L-Cysteine <=> ADP + Orthophosphate + gamma-L-Glutamyl-L-cysteine (R00894, EC 6.3.2.2). Catalysed by glutamate---cysteine ligase: egtA (NEH16_02400).
(2) New starting compound: L-Histidine => Hercynine. L-Histidine + 3 S-Adenosyl-L-methionine + H+ <=> Hercynine + 3 S-Adenosyl-L-homocysteine (R01169, EC 2.1.1.44). Catalysed by L-histidine Nalpha-methyltransferase: egtD (NEH16_02415).
(3) gamma-L-Glutamyl-L-cysteine + Hercynine => gamma-L-Glutamyl-S-(hercyn-2-yl)-L-cysteine S-oxide. Hercynine + gamma-L-Glutamyl-L-cysteine + Oxygen <=> gamma-L-Glutamyl-S-(hercyn-2-yl)-L-cysteine S-oxide + H2O (R11013, EC 1.14.99.50). Catalysed by gamma-glutamyl hercynylcysteine S-oxide synthase: egtB (NEH16_02405).
(4) gamma-L-Glutamyl-S-(hercyn-2-yl)-L-cysteine S-oxide => S-(Hercyn-2-yl)-L-cysteine S-oxide. gamma-L-Glutamyl-S-(hercyn-2-yl)-L-cysteine S-oxide + H2O <=> S-(Hercyn-2-yl)-L-cysteine S-oxide + L-Glutamate (R11021, EC 3.5.1.118). Catalysed by gamma-glutamyl hercynylcysteine S-oxide hydrolase: egtC (NEH16_02410).
(5) S-(Hercyn-2-yl)-L-cysteine S-oxide => Ergothioneine. Reaction R11023. No gene is listed for this step.

Further reactions
Imidazole-4-acetaldehyde => Imidazole-4-acetate. Imidazole-4-acetaldehyde + NAD+ + H2O <=> Imidazole-4-acetate + NADH + H+ (R04065, EC 1.2.1.3). Catalysed by aldehyde dehydrogenase (NAD+): NEH16_11715, NEH16_17470, NEH16_25480.

Modules complete in this genome
Histidine biosynthesis, PRPP => histidine (M00026)
